Fatty acid biosynthesis in Rickenella mellea

Class: Lipid metabolism. Proteins placed by automatic annotation (unreviewed entries).

Member: very-long-chain (3R)-3-hydroxyacyl-CoA dehydratase (EC 4.2.1.134). Genes: BD410DRAFT_826089 (A0A4Y7QGK5)
  a very-long-chain (3R)-3-hydroxyacyl-CoA = a very-long-chain (2E)-enoyl-CoA + H2O [RHEA:45812]
Member: very-long-chain 3-oxoacyl-CoA reductase (EC 1.1.1.330). Genes: BD410DRAFT_788582 (A0A4Y7Q4U2)
  a very-long-chain (3R)-3-hydroxyacyl-CoA + NADP(+) = a very-long-chain 3-oxoacyl-CoA + NADPH + H(+) [RHEA:48680]
